MapMan bin: Protein biosynthesis > aminoacyl-tRNA synthetase activities > lysine-tRNA ligase
Species: Carica papaya
Database: MapMan bin assignment (PLAZA 5.0)
Identifier: 17.2.13
Parent bin: Protein biosynthesis > aminoacyl-tRNA synthetase activities

Genes assigned to this bin (1):
- Cpa.g.sc119.38
